Sucrose biosynthesis

Organism: Brachypodium distachyon
Source: Plant Reactome R-BDI-1119465; GO: sucrose biosynthetic process (GO:0005986)

Inferred computationally, by protein orthology, from the curated rice pathway; names of forms and residue numbers follow that pathway's proteins.

Part of: Carbohydrate metabolism

Steps, following the curated links (steps without a link are placed after those that make their inputs):

Reaction 1: Phosphoglucomutase
Reaction: G6P → G1P
Compartment: cytosol
Catalysed by: phosphoglucomutase, phosphoglucomutase activity (EC 5.4.2.2)
Where:
  G6P = alpha-D-glucose 6-phosphate(2-)
  G1P = alpha-D-glucose 1-phosphate(2-)
  phosphoglucomutase = any of LOC100841901, LOC100838190
Follows, from another pathway: UTP--glucose-1-phosphate uridylyltransferase (in Galactose degradation II)
Next: step 2
Leads on, in another pathway, to: UTP--glucose-1-phosphate uridylyltransferase (in Galactose degradation II); alpha-D-glucose 6-phosphate <=> fructose-6-phosphate [cytosol] (in Cytosolic glycolysis); ADP-glucose pyrophosphorylase (AGPase) (in Starch biosynthesis); Glucose-1-phosphate adenylyltransferase (amyloplast) (in Starch biosynthesis)

Reaction 2: UTP--glucose-1-phosphate uridylyltransferase
Reaction: G1P + UTP → PPi + UDP-Glc
Compartment: cytosol
Where:
  UDP-Glc = UDP-alpha-D-glucose(2-)

Reaction 3: Sucrose-phosphate synthase
Reaction: UDP-Glc + Fru(6)P → UDP + sucrose-6-phosphate
Compartment: cytosol
Catalysed by: sucrose-phosphate synthase, sucrose-phosphate synthase activity (EC 2.4.1.14)
Where:
  Fru(6)P = beta-D-fructofuranose 6-phosphate(2-)
  sucrose-6-phosphate = sucrose 6(F)-phosphate
  sucrose-phosphate synthase = any of LOC100825323, LOC100843974, LOC100844859
Follows, from another pathway: UTP--glucose-1-phosphate uridylyltransferase (in Galactose degradation II)
Next: step 4

Reaction 4: Sucrose-phosphatase
Reaction: H2O + sucrose-6-phosphate → Pi + Suc
Compartment: cytosol
Catalysed by: LOC100829936, sucrose-phosphate phosphatase activity (EC 3.1.3.24)
Where:
  Suc = sucrose

Reaction 5: Sucrose synthase
Reaction: Fru + UDP-Glc → Suc + UDP
Compartment: cytosol
Catalysed by: sucrose synthase, sucrose synthase activity (EC 2.4.1.13)
Where:
  Fru = D-fructose
  sucrose synthase = any of LOC100841916, LOC100836007, LOC100821418, LOC100820943, LOC100839938, LOC100840503
Follows, from another pathway: UDP-glucose 4-epimerase (in Galactose degradation II); UTP--glucose-1-phosphate uridylyltransferase (in Galactose degradation II)
Leads on, in another pathway, to: UTP--glucose-1-phosphate uridylyltransferase (in Galactose degradation II)

Genes (12): LOC100820943, LOC100821418, LOC100825323, LOC100829936, LOC100836007, LOC100838190, LOC100839938, LOC100840503, LOC100841901, LOC100841916, LOC100843974, LOC100844859